AGORA2 Lactonifactor longoviformis DSM 17459: Fructose and mannose metabolism
Organism: Lactonifactor longoviformis DSM 17459
8 reactions and 16 genes.
Reactions are grouped by the subsystem they have in other AGORA2 strains.

reaction | equation | compartment | EC | gene rule | PMID
D-Fructose 1-Phosphate D-Glyceraldehyde-3-Phosphate-Lyase | D-Fructose 1-phosphate <=> Dihydroxyacetone phosphate + D-Glyceraldehyde | cytoplasm | 4.1.2.13 | BUA56_RS21305 or BUA56_RS18170 or BUA56_RS18180 | -
Hexokinase (D-Mannose:ATP) | ATP + D-Mannose => ADP + H+ + D-Mannose 6-phosphate | cytoplasm | 2.7.1.1, 2.7.1.7 | - | -
Mannose-6-Phosphate Isomerase | D-Mannose 6-phosphate <=> D-Fructose 6-phosphate | cytoplasm | 5.3.1.8 | - | -
D-Fructose-6-phosphate D-erythrose-4-phosphate-lyase | D-Fructose 6-phosphate + phosphate => Acetyl phosphate + D-Erythrose 4-phosphate + H2O | cytoplasm | 4.1.2.22 | BUA56_RS18680 | -
sorbitol-6-phosphate dehydrogenase | NAD+ + D-Sorbitol 6-phosphate <=> D-Fructose 6-phosphate + H+ + NADH | cytoplasm | 1.1.1.140 | BUA56_RS17755 | -
Alpha-galactosidase (EC 3.2.1.22) | H2O + mannotriose (beta-1,4) <=> D-Galactose + Melibiose | cytoplasm | 3.2.1.22 | BUA56_RS11310 or BUA56_RS11335 or BUA56_RS11665 or BUA56_RS11355 | -
D-Sorbitol Dehydrogenase (D-Fructose Producing) | NAD+ + D-glucitol => D-Fructose + H+ + NADH | cytoplasm | 1.1.1.14, 1.1.1.15 | BUA56_RS20900 or BUA56_RS15460 or BUA56_RS04920 or BUA56_RS00590 or BUA56_RS08440 or BUA56_RS16760 | -
Hexokinase (D-Fructose:ATP) | ATP + D-Fructose => ADP + D-Fructose 6-phosphate + H+ | cytoplasm | 2.7.1.1, 2.7.1.4 | BUA56_RS13165 | -